A KEGG organism pathway
Organism: Allocoprobacillus halotolerans (Prokaryotes > Bacteria > other Bacillota > Allocoprobacillus)
The steps and any description are KEGG's general ones. This genome's genes are matched to them by orthology.

[Reactions]
* L-Glutamate => L-Glutamyl-tRNA(Glu). tRNA(Glu) + L-Glutamate + ATP <=> L-Glutamyl-tRNA(Glu) + Diphosphate + AMP (R05578, EC 6.1.1.17). Catalysed by glutamyl-tRNA synthetase: gltX (NMU03_08160).
* Fe2+ => Fe3+. Oxygen + 4 Fe2+ + 4 H+ <=> 4 Fe3+ + 2 H2O (R00078, EC 1.16.3.1). Catalysed by bacterioferritin: NMU03_06705.

The pathway described above: Porphyrin metabolism - Allocoprobacillus halotolerans
KEGG pathway ahq00860
Class: Metabolism > Metabolism of cofactors and vitamins
